Organism: Paracoccus limosus. Proteins placed by automatic annotation (unreviewed entries).

Sub-pathway: alpha-ribazole from 5,6-dimethylbenzimidazole
Step 1 of 2: nicotinate-nucleotide--dimethylbenzimidazole phosphoribosyltransferase (EC 2.4.2.21). Genes: cobT (GL279_11340, A0A844H2V2)
  5,6-dimethylbenzimidazole + nicotinate beta-D-ribonucleotide = alpha-ribazole 5'-phosphate + nicotinate + H(+) [RHEA:11196]

Pathway: alpha-ribazole biosynthesis (nucleoside biosynthesis) in Paracoccus limosus.
